A KEGG organism pathway
Organism: Phenylobacterium parvum (Prokaryotes > Bacteria > Alphaproteobacteria > Phenylobacterium)
The steps and any description are KEGG's general ones. This genome's genes are matched to them by orthology.
Only part of this genome's gene assignments is listed here.

## Reactions
  Succinate + Quinone => Fumarate + Hydroquinone. Quinone + Succinate <=> Hydroquinone + Fumarate (R02164, EC 1.3.5.1). Catalysed by succinate dehydrogenase flavoprotein subunit: HYN04_00680; succinate dehydrogenase iron-sulfur subunit: HYN04_00685; succinate dehydrogenase cytochrome b subunit: sdhC (HYN04_00670); succinate dehydrogenase membrane anchor subunit: sdhD (HYN04_00675).
  Ubiquinone + NADH + H+ => Ubiquinol + NAD+. Ubiquinone + NADH + H+ + 4 H+ <=> Ubiquinol + NAD+ + 4 H+ (R11945, EC 7.1.1.2). Catalysed by NADH-quinone oxidoreductase subunit A: HYN04_07125; NADH-quinone oxidoreductase subunit D: HYN04_07110; NADH-quinone oxidoreductase subunit G: HYN04_07090; NADH-quinone oxidoreductase subunit K: HYN04_07065; NADH-quinone oxidoreductase subunit N: HYN04_07050.

## Other genes on the map
  ccoN (HYN04_12125): cytochrome c oxidase cbb3-type subunit I [K00404; EC 7.1.1.9]
  ccoO (HYN04_12120): cytochrome c oxidase cbb3-type subunit II [K00405]
  ccoP (HYN04_12110): cytochrome c oxidase cbb3-type subunit III [K00406]
  petA (HYN04_03355): ubiquinol-cytochrome c reductase iron-sulfur subunit [K00411; EC 7.1.1.8]
  HYN04_02490: ATP F0F1 synthase subunit B [K02109]
  HYN04_02495: hypothetical protein [K02109]
  HYN04_02500: F0F1 ATP synthase subunit C [K02110]
  atpD (HYN04_00770): F-type H+/Na+-transporting ATPase subunit beta [K02112; EC 7.1.2.2, 7.2.2.1]
  atpC (HYN04_00775): F-type H+-transporting ATPase subunit epsilon [K02114]
  HYN04_00765: F0F1 ATP synthase subunit gamma [K02115]
  HYN04_10375: cytochrome c oxidase assembly protein [K02258]
  ctaD (HYN04_10385): cytochrome c oxidase subunit I [K02274; EC 7.1.1.9]
  coxB (HYN04_10390): cytochrome c oxidase subunit II [K02275; EC 7.1.1.9]
  HYN04_05285: cytochrome c family protein [K08738]
  ppk2 (HYN04_10420): polyphosphate kinase [K22468; EC 2.7.4.34]

Name of this pathway: Oxidative phosphorylation - Phenylobacterium parvum
KEGG pathway phb00190
Class: Metabolism > Energy metabolism

## Modules complete in this genome
  Cytochrome c oxidase, cbb3-type (M00156)
  NADH:quinone oxidoreductase, prokaryotes (M00144)
  Succinate dehydrogenase, prokaryotes (M00149)
  Cytochrome bc1 complex respiratory unit (M00151)
  Cytochrome c oxidase, prokaryotes (M00155)
  F-type ATPase, prokaryotes and chloroplasts (M00157)
